3-deoxy-D-manno-octulosonate biosynthesis in Actinobacillus indolicus

Class: Carbohydrate biosynthesis. Proteins placed by automatic annotation (unreviewed entries).

Sub-pathway: 3-deoxy-D-manno-octulosonate from D-ribulose 5-phosphate
Step 2 of 3: 3-deoxy-8-phosphooctulonate synthase (EC 2.5.1.55). Genes: kdsA (EXH44_03035, A0A4P7CEE0)
  D-arabinose 5-phosphate + phosphoenolpyruvate + H2O = 3-deoxy-alpha-D-manno-2-octulosonate-8-phosphate + phosphate [RHEA:14053]
